Oxidative phosphorylation - Propioniciclava soli
KEGG pathway psoi00190
Organism: Propioniciclava soli (Prokaryotes > Bacteria > Actinomycetota > Propioniciclava)
Projected from a reference pathway through KEGG orthologs, so not all of it need apply to this organism.
Only part of this genome's gene assignments is listed here.
Class: Metabolism > Energy metabolism

## Reactions
- Succinate + Quinone => Fumarate + Hydroquinone. Quinone + Succinate <=> Hydroquinone + Fumarate (R02164, EC 1.3.5.1). Catalysed by succinate dehydrogenase flavoprotein subunit: PCC79_05895.
- Ubiquinone + NADH + H+ => Ubiquinol + NAD+. Ubiquinone + NADH + H+ + 4 H+ <=> Ubiquinol + NAD+ + 4 H+ (R11945, EC 7.1.1.2). Catalysed by NADH-quinone oxidoreductase subunit D: PCC79_02360, PCC79_04225; NADH-quinone oxidoreductase subunit E: nuoE (PCC79_04230); NADH-quinone oxidoreductase subunit F: nuoF (PCC79_04235); NADH-quinone oxidoreductase subunit G: PCC79_04240; NADH-quinone oxidoreductase subunit H: nuoH (PCC79_04245); NADH-quinone oxidoreductase subunit K: nuoK (PCC79_04260); NADH-quinone oxidoreductase subunit L: nuoL (PCC79_04265); NADH-quinone oxidoreductase subunit N: nuoN (PCC79_04275).

## Other genes on the map
- cydB (PCC79_14645): cytochrome bd ubiquinol oxidase subunit II [K00426; EC 7.1.1.7]
- atpB (PCC79_09570): F-type H+-transporting ATPase subunit a [K02108]
- atpE (PCC79_09565): F-type H+-transporting ATPase subunit c [K02110]
- atpA (PCC79_09550): F-type H+/Na+-transporting ATPase subunit alpha [K02111; EC 7.1.2.2, 7.2.2.1]
- atpD (PCC79_09540): F-type H+/Na+-transporting ATPase subunit beta [K02112; EC 7.1.2.2, 7.2.2.1]
- PCC79_09545: F0F1 ATP synthase subunit gamma [K02115]
- ctaD (PCC79_12595): cytochrome c oxidase subunit I [K02274; EC 7.1.1.9]
- coxB (PCC79_12600): cytochrome c oxidase subunit II [K02275; EC 7.1.1.9]
- PCC79_12575: Rieske 2Fe-2S domain-containing protein [K03890; EC 7.1.1.8]
- ppk2 (PCC79_07910): polyphosphate kinase [K22468; EC 2.7.4.34]
- ppk2 (PCC79_10820): polyphosphate kinase [K22468; EC 2.7.4.34]

## Modules complete in this genome
- NADH:quinone oxidoreductase, prokaryotes (M00144)
- Cytochrome bc1 complex respiratory unit (M00151)
- Cytochrome c oxidase, prokaryotes (M00155)
- F-type ATPase, prokaryotes and chloroplasts (M00157)
